Organism: Vreelandella rituensis. Proteins placed by automatic annotation (unreviewed entries).

Member: dTDP-4-dehydrorhamnose reductase (EC 1.1.1.133). Genes: rfbD (DU506_20555, A0A368TMH5)
  dTDP-beta-L-rhamnose + NADP(+) = dTDP-4-dehydro-beta-L-rhamnose + NADPH + H(+) [RHEA:21796]

Pathway: LPS O-antigen biosynthesis (bacterial outer membrane biogenesis) in Vreelandella rituensis.
